MapMan bin: Amino acid metabolism > biosynthesis > shikimate family > shikimate pathway
Species: Asparagus officinalis
Database: MapMan bin assignment (PLAZA 5.0)
Identifier: 4.1.5.1
Parent bin: Amino acid metabolism > biosynthesis > shikimate family
Child terms with annotated genes: Amino acid metabolism > biosynthesis > shikimate family > shikimate pathway > 3-deoxy-D-arabino-heptulosonate 7-phosphate (DAHP) synthase (3); Amino acid metabolism > biosynthesis > shikimate family > shikimate pathway > 3-dehydroquinate synthase (2); Amino acid metabolism > biosynthesis > shikimate family > shikimate pathway > 3-dehydroquinate dehydratase and shikimate dehydrogenase (2); Amino acid metabolism > biosynthesis > shikimate family > shikimate pathway > shikimate kinase (2); Amino acid metabolism > biosynthesis > shikimate family > shikimate pathway > 5-enolpyruvyl-shikimate 3-phosphate (EPSP) synthase (1); Amino acid metabolism > biosynthesis > shikimate family > shikimate pathway > chorismate synthase (2)

Amino acid metabolism > biosynthesis > shikimate family > shikimate pathway > 3-deoxy-D-arabino-heptulosonate 7-phosphate (DAHP) synthase (3):
- evm.TU.AsparagusV1_03.1847.V1.1
- evm.TU.AsparagusV1_03.288.V1.1
- evm.TU.AsparagusV1_07.2738.V1.1

Amino acid metabolism > biosynthesis > shikimate family > shikimate pathway > 3-dehydroquinate synthase (2):
evm.TU.AsparagusV1_07.2673.V1.1 evm.TU.AsparagusV1_07.2791.V1.1

Amino acid metabolism > biosynthesis > shikimate family > shikimate pathway > 3-dehydroquinate dehydratase and shikimate dehydrogenase (2):
evm.TU.AsparagusV1_08.3112.V1.1 evm.TU.AsparagusV1_02.2048.V1.1

Amino acid metabolism > biosynthesis > shikimate family > shikimate pathway > shikimate kinase (2):
- evm.TU.AsparagusV1_07.3498.V1.1
- evm.TU.AsparagusV1_09.1444.V1.1

Amino acid metabolism > biosynthesis > shikimate family > shikimate pathway > 5-enolpyruvyl-shikimate 3-phosphate (EPSP) synthase (1):
- evm.TU.AsparagusV1_01.1307.V1.1

Amino acid metabolism > biosynthesis > shikimate family > shikimate pathway > chorismate synthase (2):
- evm.TU.AsparagusV1_03.348.V1.1
- evm.TU.AsparagusV1_03.364.V1.1
